Pathway: Mismatch repair - Hirundo rustica (Barn swallow)
KEGG pathway hrt03430
Organism: Hirundo rustica (Barn swallow) (Eukaryotes > Animals > Birds > Passeriformes)
Projected from a reference pathway through KEGG orthologs, so not all of it need apply to this organism.
Class: Genetic Information Processing > Replication and repair

Genes
  POLD2 (120764104): DNA polymerase delta subunit 2 [K02328]
  120752437: single-strand DNA-binding protein [K03111]
  SSBP1 (131378543): single-strand DNA-binding protein [K03111]
  POLD3 (120765175): DNA polymerase delta subunit 3 [K03504]
  POLD4 (120753804): DNA polymerase delta subunit 4 [K03505]
  PCNA (120764122): proliferating cell nuclear antigen [K04802]
  RPA1 (120761437): replication factor A1 [K07466]
  MLH1 (120756031): DNA mismatch repair protein MLH1 [K08734]
  MSH2 (120750950): DNA mismatch repair protein MSH2 [K08735]
  MSH3 (120765480): DNA mismatch repair protein MSH3 [K08736]
  MSH6 (120750964): DNA mismatch repair protein MSH6 [K08737]
  MLH3 (120754619): DNA mismatch repair protein MLH3 [K08739]
  RPA2 (120763091): replication factor A2 [K10739]
  RPA3 (120761607): replication factor A3 [K10740]
  EXO1 (120750308): exonuclease 1 [K10746; EC 3.1.-.-]
  RFC1 (120752545): replication factor C subunit 1 [K10754]
  RFC4 (120757046): replication factor C subunit 2/4 [K10755]
  RFC2 (120761271): replication factor C subunit 2/4 [K10755]
  RFC5 (120748178): replication factor C subunit 3/5 [K10756]
  RFC3 (120748695): replication factor C subunit 3/5 [K10756]
  PMS2 (120759849): DNA mismatch repair protein PMS2 [K10858]
